One subsystem of Corynebacterium-Pseudopelargi (paromita98/RECONSTRUCTION-OF-GENOME-SCALE-METABOLIC-MODEL), a genome-scale metabolic model of Corynebacterium pseudopelargi: 7 reactions and 5 genes.

1. Ferrocytochrome-c:oxygen oxidoreductase, EC 1.9.3.1
   4 H+ + O2 + 4 Cytochrome c2+ => 2 H2O + 4 Cytochrome c3+  (cytosol)
   Genes: NZ_CP033898_1_485598_487316 and NZ_CP033898_1_781643_782737 and NZ_CP033898_1_782764_783192 and NZ_CP033898_1_783684_784298

2. fumarate reductase, EC 1.3.5.1
   Fumarate + Menaquinol 8 => Succinate + Menaquinone 8  (cytosol)

3. fumarate reductase complex (i.e. FRD, involved in anaerobic respiration, repressed in aerobic respiration), EC 1.3.5.1
   Succinate + Ubiquinone-8 => Fumarate + Ubiquinol-8  (cytosol)
   Genes: NZ_CP033898_1_2139553_2138837

4. fumarate reductase, EC 1.3.5.1
   Fumarate + 2-Demethylmenaquinol 8 => Succinate + 2-Demethylmenaquinone 8  (cytosol)

5. Succinic dehydrogenase, EC 1.3.5.1
   Succinate + Ubiquinone-6 => Fumarate + Ubiquinol-6  (cytosol)
   Genes: NZ_CP033898_1_2139553_2138837

6. succinate dehydrogenase (menaquinol 7:0 proton), EC 1.3.5.1
   Fumarate [cytosol] + mql7 [extracellular space] <=> Succinate [cytosol] + Menaquinone 7 [extracellular space]

7. succinate dehydrogenase (methylmenaquinol 7: 0proton), EC 1.3.5.1
   Fumarate [cytosol] + methymenaquinol 7 [extracellular space] => Succinate [cytosol] + methylmenaquinone 7 [extracellular space]

Genes: NZ_CP033898_1_485598_487316, NZ_CP033898_1_781643_782737, NZ_CP033898_1_782764_783192, NZ_CP033898_1_783684_784298, NZ_CP033898_1_2139553_2138837

Subsystem: succinate to chytochrome c oxidase via cytochrome c6